One subsystem of AGORA2 Bacteroides thetaiotaomicron ERR1022459, a genome-scale metabolic model of Bacteroides thetaiotaomicron ERR1022459, version 2.01: 19 reactions and 19 genes.

- 5-Deoxyadenosine + Water => 5-deoxyribose + Adenine in the cytosol. 5-deoxyadenosine nuclosidase, no gene assigned.
- N-acetyl-L-glutamate(2-) + ATP => N-acetyl-L-gamma-glutamyl phosphate(3-) + ADP in the cytosol. acetylglutamate kinase (EC 2.7.2.8), encoded by ERR1022459.contigs.RAST.CDS.828.
- N(2)-acetyl-L-ornithine + Carbamoyl phosphate => N-Acetyl-L-citrulline + hydrogenphosphate in the cytosol. N-acetylornithine carbamoyltransferase (EC 2.1.3.9), encoded by ERR1022459.contigs.RAST.CDS.3445.
- N(2)-acetyl-L-ornithine + 2-Oxoglutarate <=> 2-acetamido-5-oxopentanoate + L-glutamate in the cytosol. acetylornithine transaminase (EC 2.6.1.11), encoded by ERR1022459.contigs.RAST.CDS.3385.
- ATP + L-glutamate => ADP + L-Glutamate 5-phosphate in the cytosol. glutamate 5-kinase (EC 2.7.2.11), encoded by ERR1022459.contigs.RAST.CDS.3443.
- L-Glutamate 5-phosphate + proton + Nicotinamide adenine dinucleotide phosphate - reduced <=> L-Glutamate 5-semialdehyde + Nicotinamide adenine dinucleotide phosphate + hydrogenphosphate in the cytosol. Glutamate-5-semialdehyde dehydrogenase, reversible (EC 1.2.1.41), encoded by ERR1022459.contigs.RAST.CDS.3444.
- S-Adenosyl-L-methionine + proton => S-Adenosylmethioninamine + Carbon dioxide in the cytosol. Adenosylmethionine Decarboxylase (EC 4.1.1.50), encoded by ERR1022459.contigs.RAST.CDS.1820.
- 4-Guanidinobutanamide + Water => 4-Guanidinobutanoate + Ammonium in the cytosol. amidase (EC 3.5.1.4), encoded by ERR1022459.contigs.RAST.CDS.2753.
- Water + 2-Phenylacetamide => Ammonium + phenylacetate in the cytosol. amidase (EC 3.5.1.4), encoded by ERR1022459.contigs.RAST.CDS.2753.
- Acetamide + Water => Acetate + Ammonium in the cytosol. amidase (EC 3.5.1.4), encoded by ERR1022459.contigs.RAST.CDS.2753.
- Acrylamide + Water => acrylate + Ammonium in the cytosol. amidase (EC 3.5.1.4), encoded by ERR1022459.contigs.RAST.CDS.2753.
- L-arginine + proton => agmatinium(2+) + Carbon dioxide in the cytosol. arginine decarboxylase (EC 4.1.1.19), encoded by ERR1022459.contigs.RAST.CDS.829.
- agmatinium(2+) + Water => N-Carbamoylputrescine + Ammonium in the cytosol. Agmantine deiminase (EC 3.5.3.12), encoded by ERR1022459.contigs.RAST.CDS.2754.
- agmatinium(2+) + Water => Putrescine + Urea in the cytosol. agmatinase (EC 3.5.3.11), no gene assigned.
- 2-Oxoglutarate + erythro-4-hydroxy-L-glutamate(1-) => 4-hydroxy-2-oxoglutarate(2-) + L-glutamate in the cytosol. L-Erythro-4-Hydroxyglutamate:2-Oxoglutarate Aminotransferase (EC 2.6.1.1), encoded by ERR1022459.contigs.RAST.CDS.4489 or ERR1022459.contigs.RAST.CDS.2294 or ERR1022459.contigs.RAST.CDS.783 or ERR1022459.contigs.RAST.CDS.1512 or ERR1022459.contigs.RAST.CDS.1678 or ERR1022459.contigs.RAST.CDS.847.
- 4-hydroxy-2-oxoglutarate(2-) <=> glyoxylate + Pyruvate in the cytosol. 2-dehydro-3-deoxy-phosphogluconate aldolase (EC 4.1.2.14), encoded by ERR1022459.contigs.RAST.CDS.1446 and ERR1022459.contigs.RAST.CDS.1446.
- 5-Methylthioadenosine + Water => 5-Methylthio-D-ribose + Adenine in the cytosol. methylthioadenosine nucleosidase (EC 3.2.2.16), encoded by ERR1022459.contigs.RAST.CDS.3741 and ERR1022459.contigs.RAST.CDS.3741.
- Nicotinamide adenine dinucleotide phosphate + L-proline <=> 1-Pyrroline-5-carboxylate + 2 proton + Nicotinamide adenine dinucleotide phosphate - reduced in the cytosol. L-ProlineNADP+ 5-oxidoreductase (EC 1.5.1.2), encoded by ERR1022459.contigs.RAST.CDS.982 or ERR1022459.contigs.RAST.CDS.3386.
- Nicotinamide adenine dinucleotide + L-proline => 1-Pyrroline-5-carboxylate + 2 proton + Nicotinamide adenine dinucleotide - reduced in the cytosol. L-ProlineNAD+ 5-Oxidoreductase (EC 1.5.1.2, 1.5.99.8), encoded by ERR1022459.contigs.RAST.CDS.3386 or ERR1022459.contigs.RAST.CDS.982.

Subsystem: Arginine and proline metabolism